Redox homeostasis > thiol-based redox regulation > thioredoxin activities > O-type thioredoxin
Oryza brachyantha, MapMan bin assignment (PLAZA 5.0)

Identifier: 10.4.3.3
Parent bin: Redox homeostasis > thiol-based redox regulation > thioredoxin activities

Genes assigned to this bin (1):
- OB06G31740
